Organism: Superficieibacter HKU1, genome GCF_029319185.1 (Gammaproteobacteria); 1 of 11 orthologous groups of one pathway present.

- EccA, AAA family ATPase, includes type VII secretion system ATPase EccA (COG1223): P0H77_RS00510 (WP_032294507.1, 328 aa)
Not found in this genome: EccB (COG6049), EccC (COG6062), EccE (COG6050), EspE (COG6052), EspF (COG6053), EspG (COG6054), EspH (COG6055), EspJ (COG6056), EspK (COG6057), EssA (COG6051)

Pathway or system: Type VII secretion system.
